Chlorella Ohadii GEM (fayazsoleymani/c_ohadii_GEM): epoxysqualene biosynthesis
Organism: Chlorella ohadii
3 reactions and 2 genes.

1. farnesyl-diphosphate:farnesyl-diphosphate farnesyltransferase;squalene synthase;presqualene diphosphate synthase, EC 2.5.1.103
   2 (2E,6E)-farnesyl diphosphate → presqualene diphosphate + diphosphate  (endoplasmicReticulum)
   Genes: KAI7843282.1

2. presqualene diphosphate:farnesyl-diphosphate farnesyltransferase
   presqualene diphosphate + H+ + NADH-P-OR-NOP → squalene + diphosphate + NAD-P-OR-NOP  (endoplasmicReticulum)
   Genes: KAI7843282.1

3. squalene,NADPH:oxygen oxidoreductase (2,3-epoxidizing);squalene epoxidase;squalene monooxygenase;squalene,hydrogen-donor:oxygen oxidoreductase (2,3-epoxidizing), EC 1.14.14.17
   squalene + oxygen + Red-NADPH-Hemoprotein-Reductases → (3S)-2,3-epoxy-2,3-dihydrosqualene + H2O + Ox-NADPH-Hemoprotein-Reductases  (endoplasmicReticulum)
   Genes: KAI7841041.1